Phospholipid biosynthesis in Streptococcus thermophilus JIM 8232

Genome GCF_000253395.1 (Bacilli); 5 of 8 orthologous groups present.

- PlsC, 1-acyl-sn-glycerol-3-phosphate acyltransferase (COG0204; EC 2.3.1.51): STH8232_RS07765 (WP_014621872.1, 251 aa)
  a 1-acyl-sn-glycero-3-phosphate + an acyl-CoA = a 1,2-diacyl-sn-glycero-3-phosphate + CoA
- CdsA, CDP-diglyceride synthetase (COG0575; EC 2.7.7.41): STH8232_RS01295 (WP_014607913.1, 264 aa)
  a 1,2-diacyl-sn-glycero-3-phosphate + CTP + H(+) = a CDP-1,2-diacyl-sn-glycerol + diphosphate
- Cls, Phosphatidylserine/phosphatidylglycerophosphate/cardiolipin synthase (COG1502; EC 2.7.8.8): STH8232_RS06625 (WP_014621741.1, 483 aa)
  a CDP-1,2-diacyl-sn-glycerol + L-serine = a 1,2-diacyl-sn-glycero-3-phospho-L-serine + CMP + H(+)
- PgsA, Phosphatidylglycerophosphate synthase (COG0558; EC 2.7.8.5): STH8232_RS09965 (WP_002947777.1, 180 aa)
  a CDP-1,2-diacyl-sn-glycerol + sn-glycerol 3-phosphate = a 1,2-diacyl-sn-glycero-3-phospho-(1'-sn-glycero-3'-phosphate) + CMP + H(+)
- PgpB, Membrane-associated phospholipid phosphatase (COG0671; EC 3.1.3.27): STH8232_RS01380 (WP_014607924.1, 162 aa), STH8232_RS01610 (WP_011225447.1, 216 aa)
  a 1,2-diacyl-sn-glycero-3-phospho-(1'-sn-glycero-3'-phosphate) + H2O = a 1,2-diacyl-sn-glycero-3-phospho-(1'-sn-glycerol) + phosphate
Not found in this genome: PlsB (COG2937), Psd (COG0688), PgpA (COG1267)
